Organism: Zea mays
Source: MapMan bin assignment (MapMan store resource 537)

Genes assigned to this bin (1):
- LOC100273413 (Nitrilase-like protein 2)

MapMan bin: Redox homeostasis > glutathione-based redox regulation > glutathione degradation > deaminated-glutathione amidase
Identifier: 10.3.2.3
Parent bin: Redox homeostasis > glutathione-based redox regulation > glutathione degradation
